Tyrosine, Tryptophan, and Phenylalanine Metabolism in Bacillus soli NBRC 102451
Subsystem of EMBL GEMs Bacillus soli NBRC 102451, a genome-scale metabolic model of Bacillus soli NBRC 102451. It holds 20 reactions and 23 genes.
The model file names no subsystems; reactions are grouped by the subsystem or pathway that their identifiers have in BiGG, VMH, KEGG or MetaCyc, so a group may be only a fragment of its pathway.

1. 3-deoxy-D-arabino-heptulosonate 7-phosphate synthetase, EC 2.5.1.54
   D-Erythrose 4-phosphate + H2O + Phosphoenolpyruvate -> 2-Dehydro-3-deoxy-D-arabino-heptonate 7-phosphate + Phosphate  (cytosol)
   Genes: WP_066063424.1

2. 3-dehydroquinate synthase, EC 4.2.3.4
   2-Dehydro-3-deoxy-D-arabino-heptonate 7-phosphate -> 3-Dehydroquinate + Phosphate  (cytosol)
   Genes: WP_066060977.1

3. 3-dehydroquinate dehydratase, irreversible, EC 4.2.1.10
   3-Dehydroquinate -> 3-Dehydroshikimate + H2O  (cytosol)
   Genes: WP_066070083.1

4. Shikimate dehydrogenase, EC 1.1.1.282
   3-Dehydroshikimate + H+ + NADPH <-> NADP+ + Shikimate  (cytosol)
   Genes: WP_066064016.1

5. Shikimate kinase, EC 2.7.1.71
   ATP + Shikimate -> ADP + H+ + Shikimate 5-phosphate  (cytosol)
   Genes: WP_066070086.1

6. 3-phosphoshikimate 1-carboxyvinyltransferase, EC 2.5.1.19
   Phosphoenolpyruvate + Shikimate 5-phosphate <-> 5-O-(1-Carboxyvinyl)-3-phosphoshikimate + Phosphate  (cytosol)
   Genes: WP_066060987.1

7. Chorismate synthase, EC 4.2.3.5
   5-O-(1-Carboxyvinyl)-3-phosphoshikimate -> Chorismate + Phosphate  (cytosol)
   Genes: WP_066061160.1

8. Anthranilate synthase, EC 4.1.3.27
   Chorismate + L-Glutamine -> Anthranilate + L-Glutamate + H+ + Pyruvate  (cytosol)
   Genes: WP_066061530.1 or WP_066066779.1 or (WP_066061524.1 and WP_066061527.1)

9. Anthranilate phosphoribosyltransferase, EC 2.4.2.18
   Anthranilate + 5-Phospho-alpha-D-ribose 1-diphosphate -> Diphosphate + N-(5-Phospho-D-ribosyl)anthranilate  (cytosol)
   Genes: WP_066061530.1

10. Phosphoribosylanthranilate isomerase (irreversible), EC 5.3.1.24
   N-(5-Phospho-D-ribosyl)anthranilate -> 1-(2-Carboxyphenylamino)-1-deoxy-D-ribulose 5-phosphate  (cytosol)
   Genes: WP_066061536.1

11. Indole-3-glycerol-phosphate synthase, EC 4.1.1.48
   1-(2-Carboxyphenylamino)-1-deoxy-D-ribulose 5-phosphate + H+ -> C'-(3-Indolyl)-glycerol 3-phosphate + CO2 + H2O  (cytosol)
   Genes: WP_066061533.1

12. Tryptophan synthase (indoleglycerol phosphate), EC 4.2.1.20
   C'-(3-Indolyl)-glycerol 3-phosphate + L-Serine -> Glyceraldehyde 3-phosphate + H2O + L-Tryptophan  (cytosol)
   Genes: WP_066061538.1 and WP_066061541.1

13. Tryptophan synthase (indoleglycerol phosphate), EC 4.2.1.20
   C'-(3-Indolyl)-glycerol 3-phosphate -> Glyceraldehyde 3-phosphate + Indole  (cytosol)
   Genes: WP_066061541.1

14. Tryptophan synthase (indole), EC 4.2.1.20
   Indole + L-Serine -> H2O + L-Tryptophan  (cytosol)
   Genes: WP_066061538.1

15. Phenylalanine transaminase, EC 2.6.1.9
   2-Oxoglutarate + L-Phenylalanine <-> L-Glutamate + Phenylpyruvate  (cytosol)
   Genes: WP_066060981.1 or WP_066065587.1 or WP_066068862.1 or WP_066073674.1

16. Tyrosine transaminase, EC 2.6.1.1, 2.6.1.5, 2.6.1.57
   2-Oxoglutarate + L-Tyrosine <-> 3-(4-Hydroxyphenyl)pyruvate + L-Glutamate  (cytosol)
   Genes: WP_066060981.1 or WP_066065587.1 or WP_066068862.1

17. Indolepyruvate ferredoxin oxidoreductase (phenylpyvurate)
   CoA + Phenylpyruvate + Ferredoxin (oxidized form 4:2) <-> CO2 + H+ + Phenylacetyl-CoA + Ferredoxin (reduced form 4:2)  (cytosol)

18. Chorismate mutase, EC 5.4.99.5
   Chorismate -> Prephenate  (cytosol)
   Genes: WP_066060978.1 or WP_066063424.1 or WP_066063841.1

19. Prephenate dehydrogenase, EC 1.3.1.12
   NAD+ + Prephenate -> 3-(4-Hydroxyphenyl)pyruvate + CO2 + NADH  (cytosol)
   Genes: WP_066060984.1

20. Prephenate dehydratase, EC 4.2.1.91
   H+ + Prephenate -> CO2 + H2O + Phenylpyruvate  (cytosol)
   Genes: WP_066063844.1